Organism: Sinomicrobium oceani. Proteins placed by automatic annotation (unreviewed entries).

Other members. Genes: SAMN02927921_01870 (A0A1K1PN34)

Pathway: dimethylallyl diphosphate biosynthesis (isoprenoid biosynthesis) in Sinomicrobium oceani.
